L-proline biosynthesis in Tessaracoccus flavus

Class: Amino-acid biosynthesis. Proteins placed by automatic annotation (unreviewed entries).

Sub-pathway: L-glutamate 5-semialdehyde from L-glutamate
Step 1 of 2: glutamate 5-kinase (EC 2.7.2.11). Genes: proB (RPIT_04680, A0A1Q2CDK5)
  L-glutamate + ATP = L-glutamyl 5-phosphate + ADP [RHEA:14877]
Step 2 of 2: glutamate-5-semialdehyde dehydrogenase (EC 1.2.1.41). Genes: proA (RPIT_04690, A0A1Q2CDP8)
  L-glutamate 5-semialdehyde + phosphate + NADP(+) = L-glutamyl 5-phosphate + NADPH + H(+) [RHEA:19541]

Sub-pathway: L-proline from L-glutamate 5-semialdehyde
Step 1 of 1: pyrroline-5-carboxylate reductase (EC 1.5.1.2). Genes: proC (RPIT_01685, A0A1Q2CC43)
  L-proline + NADP(+) = (S)-1-pyrroline-5-carboxylate + NADPH + 2 H(+) [RHEA:14109]
  L-proline + NAD(+) = (S)-1-pyrroline-5-carboxylate + NADH + 2 H(+) [RHEA:14105]

Not placed at a step:
Other members. Genes: RPIT_07180 (A0A1Q2CET9)
